EMBL GEMs Sphingomonas koreensis ABOJV: Aromatic Compounds Degradation, B Ketoadipate pathway
Organism: Sphingomonas koreensis ABOJV
10 reactions and 4 genes.
The model file names no subsystems; reactions are grouped by the subsystem or pathway that their identifiers have in BiGG, VMH, KEGG or MetaCyc, so a group may be only a fragment of its pathway.

reaction | equation | compartment | EC | gene rule | PMID
3OADPCOAT: 3-oxoadipate CoA-transferase | Succinyl-CoA + 3-Oxoadipate → 3-Oxoadipyl-CoA + Succinate | cytosol | 2.8.3.6 | - | -
4HBHYOX: 4 hydroxybenzoate NADPHoxygen oxidoreductase  3 hydroxylating | 4-Hydroxybenzoate + H+ + Nicotinamide adenine dinucleotide phosphate - reduced + O2 → H2O + Nicotinamide adenine dinucleotide phosphate + 3,4-Dihydroxybenzoate | cytosol | 1.14.13.33 | pobA | -
CAFFCOA: Feruloyl coenzyme A synthetase  AMP forming | ATP + Coenzyme A + 3,4-Dihydroxy-trans-cinnamate → AMP + Diphosphate + Caffeoyl-CoA | cytosol | 6.2.1.12 | - | -
CACOAHA: Enoyl CoA hydratasealdolase | H2O + Caffeoyl-CoA → Acetyl-CoA + 3,4-dihydroxybenzaldehyde | cytosol | - | BRX40_RS12255 | -
VNDH_3: VNDH 3 | H2O + Nicotinamide adenine dinucleotide + 3,4-dihydroxybenzaldehyde → 2 H+ + Nicotinamide adenine dinucleotide - reduced + 3,4-Dihydroxybenzoate | cytosol | - | BRX40_RS12250 | -
COALCDH: Coniferyl alcohol dehydrogenase | Nicotinamide adenine dinucleotide + Coniferol → H+ + Nicotinamide adenine dinucleotide - reduced + Coniferyl aldehyde | cytosol | - | - | -
COALDDH: Coniferyl aldehyde dehydrogenase | H2O + Nicotinamide adenine dinucleotide + Coniferyl aldehyde → 2 H+ + Nicotinamide adenine dinucleotide - reduced + Ferulate | cytosol | 1.2.1.68 | BRX40_RS07680 | -
FERULCOAS: Feruloyl coenzyme A synthetase  AMP forming | ATP + Coenzyme A + Ferulate → AMP + Diphosphate + Feruloyl-CoA | cytosol | 6.2.1.34 | - | -
FCOAHA: Enoyl coa hydratasealdolase | H2O + Feruloyl-CoA → Acetyl-CoA + Vanillin | cytosol | 4.1.2.41 | BRX40_RS12255 | -
VNDH: VanillinNAD oxidoreductase | H2O + Nicotinamide adenine dinucleotide + Vanillin → 2 H+ + Nicotinamide adenine dinucleotide - reduced + Vanillate | cytosol | 1.2.1.67 | BRX40_RS12250 | -

Genes: pobA, BRX40_RS12255, BRX40_RS07680, BRX40_RS12250